Organism: Zoysia japonica

Inferred computationally, by protein orthology, from the curated rice pathway; names of forms and residue numbers follow that pathway's proteins.

Steps in order:

Step 1. GA12+O2+alpha-ketoglutarate->GA15+CO2+succinate
Reaction: GA12 + O2 + 2OG => GA15 + CO2 + SUCCA
Compartment: cytosol
Where:
  GA12 = gibberellin A12
  2OG = 2-oxoglutarate(2-)
  GA15 = gibberellin A15 (diacid form)
  SUCCA = succinate(2-)
Next: step 2

Step 2. GA15+alpha-ketoglutarate+O2->GA24+succinate+CO2+H2O
Reaction: GA15 + 2OG + O2 => GA24 + SUCCA + CO2 + H2O
Compartment: cytosol
Catalysed by: Homologues of gibberellin 2-beta-dioxygenase 7 (LOC_OS07G01340.1), 2-oxoglutarate-dependent dioxygenase activity (EC 1.14.11)
Where:
  GA24 = gibberellin A24
  Homologues of gibberellin 2-beta-dioxygenase 7 (LOC_OS07G01340.1) = any of Zjn_sc00141.1.g00520.1.sm.mk, Zjn_sc00160.1.g00050.1.sm.mk
Next: step 4, step 3

Step 3. GA24+O2+alpha-ketoglutarate->GA9+CO2+succinate
Reaction: GA24 + O2 + 2OG => GA9 + CO2 + SUCCA
Compartment: cytosol
Where:
  GA9 = gibberellin A9

Step 4. GA24+O2+alpha-ketoglutarate->GA25+CO2+succinate
Reaction: GA24 + O2 + 2OG => GA25 + CO2 + SUCCA
Compartment: cytosol
Where:
  GA25 = gibberellin A25

Participating genes (2): Zjn_sc00141.1.g00520.1.sm.mk, Zjn_sc00160.1.g00050.1.sm.mk

Name of the pathway: Gibberellin biosynthesis I (non C-3, non C-13 hydroxylation)
Plant Reactome R-ZJA-1119625; GO: gibberellin biosynthetic process (GO:0009686)

Part of: Hormone signaling, transport, and metabolism